maker-scaffold00608-augustus-gene-0.31 targets (part 15 of 16)
Castanea mollissima, PlantRegMap

Genes with the motif in their promoter, continued:
g21951, g40372, maker-scaffold04333-augustus-gene-0.13, g14912, g66288, g37397, g5424, g4887, augustus_masked-scaffold00697-abinit-gene-0.3, maker-scaffold06320-snap-gene-0.10, g26477, g13720, g61209, maker-scaffold18644-augustus-gene-0.2, g41913, maker-scaffold11142-augustus-gene-0.12, g45550, g6709, g34276, g51513, g36486, g42238, augustus_masked-scaffold37072-abinit-gene-0.0, g23662, g12867,
maker-scaffold09468-augustus-gene-0.5, snap_masked-scaffold27289-abinit-gene-0.2, augustus_masked-scaffold03268-abinit-gene-0.1, g40733, g51441, g4134, augustus_masked-scaffold01198-abinit-gene-0.8, augustus_masked-scaffold02758-abinit-gene-0.2, maker-scaffold23525-augustus-gene-0.3, g40951, g27190, g34706, augustus_masked-scaffold03484-abinit-gene-0.13, augustus_masked-scaffold19223-abinit-gene-0.1, maker-scaffold05367-augustus-gene-0.13, g26755, maker-scaffold04602-augustus-gene-0.20, maker-scaffold00066-snap-gene-0.53, augustus_masked-scaffold08225-abinit-gene-0.2, g51107, g62478, g64802, g77181, augustus_masked-scaffold01286-abinit-gene-0.4, maker-scaffold03150-snap-gene-0.23,
g48266, g28903, maker-scaffold12479-augustus-gene-0.1, g55313, maker-scaffold00434-augustus-gene-0.27, g4953, g8952, g66321, g23387, g50583, snap_masked-scaffold10059-abinit-gene-0.6, g15489, g1431, maker-scaffold02332-augustus-gene-0.30, g25515, g17437, g65788, g54908, g25729, g77929, maker-scaffold06669-augustus-gene-0.20, maker-scaffold08176-augustus-gene-0.5, maker-scaffold02863-snap-gene-0.18, maker-scaffold03890-snap-gene-0.24, g30312,
g19085, g1199, g58203, augustus_masked-scaffold03543-abinit-gene-0.1, maker-scaffold01026-snap-gene-0.32, g57068, g53558, g20021, g67405, augustus_masked-scaffold04677-abinit-gene-0.1, g53289, g57347, g21202, maker-scaffold03076-augustus-gene-0.23, g23148, g74968, g68068, g50572, augustus_masked-scaffold02635-abinit-gene-0.0, g7666, maker-scaffold07451-augustus-gene-0.8, g26152, g49570, g9355, augustus_masked-scaffold02362-abinit-gene-0.10,
g72008, maker-scaffold18672-augustus-gene-0.4, g27810, g42011, g9456, g752, g18441, g7774, augustus_masked-scaffold00196-abinit-gene-1.9, g10370, g69935, g31730, g48090, g3773, g51191, g21565, g13831, g38563, maker-scaffold05224-augustus-gene-0.17, g53189, g57124, g41030, maker-scaffold06893-snap-gene-0.17, g26593, g40678,
maker-scaffold38376-augustus-gene-0.3, maker-scaffold01376-snap-gene-0.41, g76172, g69604, g26503, g27583, g52994, g45240, maker-scaffold00272-snap-gene-1.18, g23438, maker-scaffold08052-augustus-gene-0.5, g33761, g15750, augustus_masked-scaffold11082-abinit-gene-0.4, g59569, maker-scaffold16749-snap-gene-0.5, g54802, g25892, maker-scaffold00834-snap-gene-0.39, g30399, g21955, g67181, snap_masked-scaffold06143-abinit-gene-0.12, g15437, g22746,
g35567, augustus_masked-scaffold23202-abinit-gene-0.0, g51624, g645, g53881, g7040, g11268, g55087, g67676, g46695, g67705, maker-scaffold05312-augustus-gene-0.10, augustus_masked-scaffold06436-abinit-gene-0.1, g80140, g50019, g36534, g22505, g63130, g23892, g31974, g1795, g63076, g44049, g4349, maker-scaffold09596-augustus-gene-0.16,
g38180, g23515, maker-scaffold04930-augustus-gene-0.17, g25843, g63304, maker-scaffold00280-augustus-gene-0.25, augustus_masked-scaffold04804-abinit-gene-0.3, g2331, maker-scaffold14199-snap-gene-0.8, g7975, g60110, g16206, g40940, maker-scaffold04742-snap-gene-0.23, g61565, augustus_masked-scaffold20286-abinit-gene-0.0, g19354, g832, maker-scaffold00509-snap-gene-0.35, augustus_masked-scaffold03263-abinit-gene-0.0, g9141, g7858, g23320, g49100, maker-scaffold02829-snap-gene-0.26,
maker-scaffold01145-augustus-gene-0.28, g3080, g14781, g76123, g34545, g66869, g39892, g33194, g4481, maker-scaffold00002-augustus-gene-1.34, g23498, maker-scaffold20458-snap-gene-0.5, snap_masked-scaffold00131-abinit-gene-1.30, maker-scaffold04983-augustus-gene-0.19, maker-scaffold02450-augustus-gene-0.31, g9117, maker-scaffold06019-augustus-gene-0.9, maker-scaffold01338-snap-gene-0.45, g9222, augustus_masked-scaffold13140-abinit-gene-0.4, snap_masked-scaffold02091-abinit-gene-0.8, g52227, maker-scaffold04558-snap-gene-0.13, g64354, g25099,
g11860, g71267, g35321, augustus_masked-scaffold09329-abinit-gene-0.1, g52040, maker-scaffold05745-snap-gene-0.20, g21989, maker-scaffold13728-augustus-gene-0.6, maker-scaffold24142-augustus-gene-0.2, augustus_masked-scaffold04754-abinit-gene-0.0, g7456, g29083, g73791, g40505, augustus_masked-scaffold01572-abinit-gene-0.2, g57272, maker-scaffold05891-snap-gene-0.23, maker-scaffold06382-augustus-gene-0.14, maker-scaffold03603-augustus-gene-0.22, maker-scaffold00270-augustus-gene-0.24, g44651, g73666, g48327, maker-scaffold06169-augustus-gene-0.14, g42514,
maker-scaffold10003-augustus-gene-0.12, g46953, augustus_masked-scaffold02467-abinit-gene-0.3, snap_masked-scaffold02135-abinit-gene-0.18, g76346, maker-scaffold08188-augustus-gene-0.7, maker-scaffold04589-augustus-gene-0.17, augustus_masked-scaffold12798-abinit-gene-0.0, maker-scaffold00127-snap-gene-1.20, augustus_masked-scaffold01817-abinit-gene-0.9, maker-scaffold00483-snap-gene-0.34, maker-scaffold07039-snap-gene-0.17, g65546, g33205, g21282, g43529, g21417, maker-scaffold02487-augustus-gene-0.18, maker-scaffold03582-augustus-gene-0.14, maker-scaffold00121-snap-gene-1.34, g65787, maker-scaffold01089-augustus-gene-0.34, maker-scaffold01645-snap-gene-0.37, g42041, maker-scaffold02644-augustus-gene-0.36,
maker-scaffold00187-snap-gene-0.25, maker-scaffold02047-snap-gene-0.24, maker-scaffold06178-augustus-gene-0.12, snap_masked-scaffold03734-abinit-gene-0.20, g69693, g71923, g43362, augustus_masked-scaffold05485-abinit-gene-0.0, g2656, g27119, g26343, g183, g5335, augustus_masked-scaffold09258-abinit-gene-0.1, maker-scaffold09541-snap-gene-0.8, g20751, g17605, g6816, g14831, augustus_masked-scaffold13254-abinit-gene-0.0, g31068, maker-scaffold01027-augustus-gene-0.43, g49446, g54013, g46397,
g39640, g33671, augustus_masked-scaffold00196-abinit-gene-0.0, g9712, g11169, g37983, g37141, augustus_masked-scaffold00844-abinit-gene-0.2, g15756, g25094, g23272, g14424, maker-scaffold01642-snap-gene-0.40, augustus_masked-scaffold01813-abinit-gene-0.0, snap_masked-scaffold07786-abinit-gene-0.5, augustus_masked-scaffold00047-abinit-gene-0.2, g67578, g5711, maker-scaffold00962-snap-gene-0.44, snap_masked-scaffold03464-abinit-gene-0.12, maker-scaffold05119-augustus-gene-0.15, g23431, g55510, g58955, g29273,
g41748, maker-scaffold00212-snap-gene-1.32, augustus_masked-scaffold28168-abinit-gene-0.0, maker-scaffold07101-augustus-gene-0.15, g49092, g68591, augustus_masked-scaffold00022-abinit-gene-1.5, maker-scaffold02932-snap-gene-0.18, g16816, g38572, maker-scaffold15481-snap-gene-0.9, augustus_masked-scaffold15892-abinit-gene-0.1, g47522, maker-scaffold08047-snap-gene-0.6, g16523, g27746, maker-scaffold11845-augustus-gene-0.7, maker-scaffold01472-augustus-gene-0.40, maker-scaffold04381-snap-gene-0.16, maker-scaffold13331-snap-gene-0.2, g10604, g61627, g41775, snap_masked-scaffold09189-abinit-gene-0.11, g28560,
maker-scaffold17751-snap-gene-0.3, snap_masked-scaffold08559-abinit-gene-0.6, g18678, maker-scaffold04446-snap-gene-0.17, augustus_masked-scaffold07334-abinit-gene-0.2, g80324, g40711, g51908, g44497, g71790, g43967, maker-scaffold25293-snap-gene-0.4, g19522, g45929, augustus_masked-scaffold08639-abinit-gene-0.3, g79741, snap_masked-scaffold02073-abinit-gene-0.15, g57844, g71749, g16464, g39632, maker-scaffold00285-snap-gene-0.39, g46403, g42754, g7644,
g11774, maker-scaffold09526-snap-gene-0.7, maker-scaffold00950-snap-gene-0.33, maker-scaffold04340-augustus-gene-0.8, g3593, augustus_masked-scaffold12963-abinit-gene-0.2, augustus_masked-scaffold00340-abinit-gene-0.14, maker-scaffold04943-snap-gene-0.25, g38911, g55213, g6026, g15275, maker-scaffold01459-snap-gene-0.19, g34633, maker-scaffold06835-snap-gene-0.20, g41763, g47058, g44781, g35073, maker-scaffold01014-snap-gene-0.42, g46013, g59662, g44448, g24532, maker-scaffold00995-snap-gene-0.40,
g15033, g28940, g1755, maker-scaffold01202-snap-gene-0.30, maker-scaffold01976-snap-gene-0.36, g43607, g71450, maker-scaffold06542-snap-gene-0.9, maker-scaffold01157-augustus-gene-0.39, g69098, maker-scaffold07949-snap-gene-0.12, g5701, g30500, maker-scaffold03347-augustus-gene-0.14, g48593, g41650, g6636, snap_masked-scaffold02392-abinit-gene-0.9, g41117, g33645, g46112, g24772, maker-scaffold06022-snap-gene-0.8, g27903, g37589,
snap_masked-scaffold14500-abinit-gene-0.6, maker-scaffold01635-augustus-gene-0.33, g51382, maker-scaffold03426-snap-gene-0.31, g47375, maker-scaffold14289-augustus-gene-0.5, g11884, augustus_masked-scaffold01678-abinit-gene-0.12, g33133, g56698, maker-scaffold00240-augustus-gene-1.25, g22612, maker-scaffold00129-snap-gene-0.25, g62941, augustus_masked-scaffold12062-abinit-gene-0.3, augustus_masked-scaffold12280-abinit-gene-0.3, g40323, g6837, g9517, maker-scaffold01833-augustus-gene-0.27, maker-scaffold15219-snap-gene-0.8, g53459, maker-scaffold01469-augustus-gene-0.29, g21757, g13555,
maker-scaffold01806-snap-gene-0.33, augustus_masked-scaffold11989-abinit-gene-0.2, maker-scaffold00770-augustus-gene-0.38, g18175, g38880, g22834, maker-scaffold13654-snap-gene-0.8, augustus_masked-scaffold31575-abinit-gene-0.0, g60014, g19236, g29616, g4851, g34070, g9205, augustus_masked-scaffold00521-abinit-gene-0.15, snap_masked-scaffold19690-abinit-gene-0.1, g42030, augustus_masked-scaffold01196-abinit-gene-0.0, g10087, g66497, augustus_masked-scaffold00118-abinit-gene-1.7, g28774, maker-scaffold01326-snap-gene-0.28, g7143, g61983,
snap_masked-scaffold25078-abinit-gene-0.1, maker-scaffold03372-augustus-gene-0.28, maker-scaffold02488-snap-gene-0.35, g34601, g9527, maker-scaffold17021-snap-gene-0.7, g33646, g49030, snap_masked-scaffold01366-abinit-gene-0.12, maker-scaffold00922-augustus-gene-0.45, g48421, g58722, g21124, g23729, g53450, g41106, g1760, g24591, g59927, g16243, augustus_masked-scaffold07888-abinit-gene-0.1, g56761, g40079, g45171, g7813,
g18120, g18959, g41657, snap_masked-scaffold28958-abinit-gene-0.1, g11892, g68514, g19264, g33705, g31553, g74226, maker-scaffold07618-augustus-gene-0.17, g65149, g17790, maker-scaffold36730-augustus-gene-0.3, maker-scaffold22800-snap-gene-0.6, maker-scaffold03631-augustus-gene-0.8, g41302, g36226, g27673, g71737, g32781, augustus_masked-scaffold19728-abinit-gene-0.0, g5178, g51586, augustus_masked-scaffold11702-abinit-gene-0.2,
g23725, g50111, g1070, maker-scaffold11283-snap-gene-0.13, maker-scaffold13063-augustus-gene-0.8, g3053, maker-scaffold07102-snap-gene-0.16, g43011, g491, augustus_masked-scaffold13668-abinit-gene-0.0, snap_masked-scaffold11663-abinit-gene-0.7, g30748, g7797, g30434, maker-scaffold02275-augustus-gene-0.16, g14038, maker-scaffold01014-augustus-gene-0.39, g8428, g32745, g77227, g26596, augustus_masked-scaffold09364-abinit-gene-0.1, g65445, g70750, g11464,
g1977, augustus_masked-scaffold00221-abinit-gene-1.2, g25918, augustus_masked-scaffold15302-abinit-gene-0.0, g41188, maker-scaffold07461-augustus-gene-0.14, g19112, maker-scaffold00014-augustus-gene-2.31, g37139, g57914, g44977, augustus_masked-scaffold05906-abinit-gene-0.3, g65988, g36609, g29349, augustus_masked-scaffold06851-abinit-gene-0.5, g29289, g41848, maker-scaffold05713-augustus-gene-0.13, maker-scaffold00436-augustus-gene-0.34, augustus_masked-scaffold33255-abinit-gene-0.0, g36006, g5269, maker-scaffold06703-augustus-gene-0.12, g55633,
g50503, g5299, g36359, augustus_masked-scaffold00325-abinit-gene-0.6, maker-scaffold10986-snap-gene-0.12, g57638, maker-scaffold03101-snap-gene-0.26, maker-scaffold02941-snap-gene-0.20, g68266, g43081, maker-scaffold05341-snap-gene-0.20, g52533, g329, g21129, g78755, g56740, maker-scaffold01515-augustus-gene-0.25, g7765, g20744, g6194, maker-scaffold09209-snap-gene-0.22, g9993, g42468, g15646, g66747,
g62417, g42708, g40423, g39688, maker-scaffold01205-snap-gene-0.26, g56790, g10764, g23099, snap_masked-scaffold00751-abinit-gene-0.28, g25224, g17801, g36065, g24366, g76915, g69223, g11202, g49235, g20833, g24662, g31426, augustus_masked-scaffold06968-abinit-gene-0.5, g41762, g29018, maker-scaffold03683-snap-gene-0.28, g16852,
g2666, maker-scaffold04858-snap-gene-0.9, augustus_masked-scaffold35982-abinit-gene-0.0, g70747, maker-scaffold18879-augustus-gene-0.3, maker-scaffold00868-augustus-gene-0.28, g35516, augustus_masked-scaffold04869-abinit-gene-0.0, g57759, g24854, g33586, g4478, g75142, g9508, maker-scaffold00139-snap-gene-0.35, g53849, maker-scaffold17774-augustus-gene-0.3, augustus_masked-scaffold06807-abinit-gene-0.0, g29376, g18852, g40265, snap_masked-scaffold04446-abinit-gene-0.15, augustus_masked-scaffold00132-abinit-gene-0.12, g49471, g53756,
g47799, maker-scaffold01238-augustus-gene-0.41, g32544, g16435, g32311, g66235, g1720, g36181, maker-scaffold02099-augustus-gene-0.29, maker-scaffold02518-snap-gene-0.26, g35708, maker-scaffold11432-snap-gene-0.8, g55344, maker-scaffold04955-snap-gene-0.15, g21493, maker-scaffold00378-augustus-gene-0.36, g47817, g65687, g27128, g53447, g76385, g72535, g18930, g49744, g30191,
g22259, augustus_masked-scaffold01110-abinit-gene-0.5, g39152, g12026, maker-scaffold00770-snap-gene-0.47, g3016, g31063, g21743, maker-scaffold02387-augustus-gene-0.34, g61361, g52030, g28225, maker-scaffold19876-augustus-gene-0.2, maker-scaffold00058-snap-gene-1.32, g21335, g2689, g66180, g31647, g56168, g56369, maker-scaffold08065-augustus-gene-0.11, maker-scaffold05267-snap-gene-0.12, g24808, g44828, augustus_masked-scaffold02947-abinit-gene-0.7,
maker-scaffold01481-augustus-gene-0.22, augustus_masked-scaffold00324-abinit-gene-1.1, g46167, g22960, g59196, g32916, maker-scaffold12929-augustus-gene-0.4, maker-scaffold03890-snap-gene-0.23, g26871, augustus_masked-scaffold05539-abinit-gene-0.0, augustus_masked-scaffold18590-abinit-gene-0.0, g6790, g15651, g36062, g68632, g18136, maker-scaffold00896-snap-gene-0.32, snap_masked-scaffold35325-abinit-gene-0.1, maker-scaffold01269-augustus-gene-0.40, g70492, g22542, maker-scaffold00005-augustus-gene-2.44, maker-scaffold03445-augustus-gene-0.18, augustus_masked-scaffold35551-abinit-gene-0.0, g22114,
g2236, augustus_masked-scaffold02849-abinit-gene-0.1, augustus_masked-scaffold22091-abinit-gene-0.0, g46523, maker-scaffold00547-augustus-gene-0.26, augustus_masked-scaffold08956-abinit-gene-0.1, g49152, g41445, maker-scaffold12070-augustus-gene-0.9, g30185, g544, maker-scaffold12139-augustus-gene-0.5, maker-scaffold08356-augustus-gene-0.8, g51727, augustus_masked-scaffold02999-abinit-gene-0.7, g49009, augustus_masked-scaffold02171-abinit-gene-0.4, g30227, g33148, g9906, maker-scaffold05150-augustus-gene-0.17, g30171, g8436, maker-scaffold05358-augustus-gene-0.13, g13922,
g41100, g35742, g34623, g41682, g52714, g19489, maker-scaffold05141-snap-gene-0.20, maker-scaffold02630-augustus-gene-0.27, g23044, maker-scaffold14764-snap-gene-0.4, g51647, g57781, g1764, g36556, g69478, maker-scaffold15261-snap-gene-0.11, g26079, maker-scaffold05636-augustus-gene-0.11, g77977, g478, g54728, maker-scaffold03044-snap-gene-0.23, g41866, g36937, g64009,
augustus_masked-scaffold01894-abinit-gene-0.2, maker-scaffold00436-snap-gene-1.11, g38927, maker-scaffold02907-snap-gene-0.31, g56713, g24325, maker-scaffold07626-snap-gene-0.7, g12290, g49534, g24438, maker-scaffold09920-augustus-gene-0.8, maker-scaffold02319-augustus-gene-0.30, g68927, g11880, maker-scaffold05629-snap-gene-0.14, g9045, g8395, g37432, g35759, g66078, maker-scaffold17823-snap-gene-0.7, g41572, augustus_masked-scaffold00996-abinit-gene-0.16, g62722, maker-scaffold05284-snap-gene-0.20,
g66666, snap_masked-scaffold00578-abinit-gene-0.23, maker-scaffold05876-snap-gene-0.16, g57877, maker-scaffold00282-snap-gene-0.44, augustus_masked-scaffold04154-abinit-gene-0.1, g54257, g59899, g71599, g14311, maker-scaffold00226-snap-gene-1.26, maker-scaffold02654-snap-gene-0.44, g21512, augustus_masked-scaffold06129-abinit-gene-0.5, g62167, augustus_masked-scaffold16047-abinit-gene-0.0, g13916, g27892, g70491, maker-scaffold00287-snap-gene-0.42, g42658, g72634, g44330, g14987, g13839,
g136, g37263, g66925, augustus_masked-scaffold00051-abinit-gene-1.0, g46946, g75044, g9061, g7499, g1744, maker-scaffold01597-augustus-gene-0.48, maker-scaffold02217-snap-gene-0.33, g4180, g7878, maker-scaffold18506-augustus-gene-0.2, maker-scaffold07336-augustus-gene-0.8, g391, maker-scaffold03341-snap-gene-0.23, g55443, g2608, g74254, maker-scaffold01564-augustus-gene-0.45, maker-scaffold15530-augustus-gene-0.3, maker-scaffold02679-augustus-gene-0.26, g22358, g42427,
g31969, maker-scaffold02589-augustus-gene-0.12, g32367, g16635, g20743, g677, maker-scaffold23450-snap-gene-0.3, g579, g72306, maker-scaffold01354-snap-gene-0.43, g57651, g43786, g28564, g45347, maker-scaffold00073-augustus-gene-0.22, maker-scaffold23477-augustus-gene-0.2, g12690, g4581, maker-scaffold07285-augustus-gene-0.10, g44955, g60207, g20864, snap_masked-scaffold09623-abinit-gene-0.10, g18673, maker-scaffold02540-snap-gene-0.26,
maker-scaffold09565-augustus-gene-0.6, snap_masked-scaffold08706-abinit-gene-0.2, g1163, g8162, g66637, g59645, g37485, g41071, g60990, g67932, g69080, g67878, g15387, g47537, maker-scaffold03754-snap-gene-0.22, maker-scaffold15960-snap-gene-0.12, augustus_masked-scaffold13352-abinit-gene-0.1, g31970, g3928, g45068, g16260, maker-scaffold04333-augustus-gene-0.14, g18874, g6087, augustus_masked-scaffold13238-abinit-gene-0.0,
g65329, maker-scaffold01466-snap-gene-0.34, g49659, g13024, maker-scaffold01898-snap-gene-0.33, g64086, maker-scaffold02365-snap-gene-0.17, maker-scaffold09486-snap-gene-0.10, g21959, maker-scaffold02265-snap-gene-0.24, g49566, augustus_masked-scaffold06428-abinit-gene-0.6, g31399, g30032, g33500, g40099, augustus_masked-scaffold12361-abinit-gene-0.0, g75626, g46312, g16592, g76572, g47581, g45112, maker-scaffold01893-snap-gene-0.37, g56924,
augustus_masked-scaffold18276-abinit-gene-0.0, g51686, maker-scaffold07022-snap-gene-0.8, g35069, maker-scaffold05776-augustus-gene-0.13, g45811, maker-scaffold33625-snap-gene-0.1, g5790, g36358, g59780, maker-scaffold05212-augustus-gene-0.8, g63630, maker-scaffold10042-augustus-gene-0.8, g5189, g31636, g32242, g3918, maker-scaffold04274-snap-gene-0.24, maker-scaffold02259-augustus-gene-0.17, g20002, g23491, g3364, g13867, g14445, g1314,
g19053, g64261, g30290, maker-scaffold03795-snap-gene-0.29, g39864, g8375, g29151, g47208, g67791, maker-scaffold00078-augustus-gene-1.46, augustus_masked-scaffold00062-abinit-gene-0.1, g6134, maker-scaffold09050-snap-gene-0.4, g5868, g64789, augustus_masked-scaffold03697-abinit-gene-0.6, g57061, g73589, g54356, g8470, g58985, g49599, maker-scaffold00934-augustus-gene-0.32, g50868, augustus_masked-scaffold26967-abinit-gene-0.1,
g44370, g59871, maker-scaffold21703-snap-gene-0.4, maker-scaffold13555-augustus-gene-0.6, g70561, maker-scaffold11202-augustus-gene-0.5, g11533, maker-scaffold31422-augustus-gene-0.2, g60089, maker-scaffold20874-snap-gene-0.7, maker-scaffold06077-snap-gene-0.14, g46162, snap_masked-scaffold01377-abinit-gene-0.16, g41944, g46504, g31621, g63543, g65660, g1673, g25151, g8167, g28557, g55541, g30869, g70854,
g31765, g39448, maker-scaffold23214-snap-gene-0.3, g38485, snap_masked-scaffold10029-abinit-gene-0.9, g31745, maker-scaffold05682-snap-gene-0.15, g53027, g36417, maker-scaffold04668-augustus-gene-0.19, g21821, g54858, maker-scaffold36723-snap-gene-0.2, maker-scaffold11897-augustus-gene-0.9, g69740, maker-scaffold01225-snap-gene-0.42, maker-scaffold00307-snap-gene-0.51, g20182, g19162, g43720, g23677, augustus_masked-scaffold00126-abinit-gene-0.6, g8105, g60324, g55489,
g62255, g56295, augustus_masked-scaffold01161-abinit-gene-0.4, g68403, maker-scaffold03512-snap-gene-0.19, g11630, g18915, maker-scaffold06384-snap-gene-0.18, g66533, g5276, g42205, g73909, g59681, g67675, g5761, g37597, g14902, maker-scaffold09620-augustus-gene-0.14, maker-scaffold01265-augustus-gene-0.32, g40503, g57449, augustus_masked-scaffold04809-abinit-gene-0.4, maker-scaffold00295-augustus-gene-0.26, maker-scaffold07031-augustus-gene-0.14, g19828,
g58255, g16725, augustus_masked-scaffold12696-abinit-gene-0.2, maker-scaffold05357-snap-gene-0.19, snap_masked-scaffold04530-abinit-gene-0.8, g50935, maker-scaffold00468-snap-gene-0.40, maker-scaffold03895-augustus-gene-0.18, g58039, g13489, augustus_masked-scaffold28698-abinit-gene-0.1, g1332, g36830, g336, maker-scaffold02059-snap-gene-0.44, g63875, maker-scaffold03159-augustus-gene-0.19, maker-scaffold00492-augustus-gene-0.38, maker-scaffold04985-augustus-gene-0.10, g20823, g2851, maker-scaffold31898-augustus-gene-0.2, maker-scaffold03838-augustus-gene-0.17, g5171, g20760,
augustus_masked-scaffold01069-abinit-gene-0.9, g58932, g12688, g63805, g53408, augustus_masked-scaffold03993-abinit-gene-0.0, g41740, maker-scaffold00130-snap-gene-0.33, g774, g44461, maker-scaffold07664-snap-gene-0.7, g25125, g47644, augustus_masked-scaffold01288-abinit-gene-0.2, g20249, maker-scaffold01528-augustus-gene-0.29, g36292, augustus_masked-scaffold33358-abinit-gene-0.0, g37545, g36654, augustus_masked-scaffold20675-abinit-gene-0.0, g32065, augustus_masked-scaffold01293-abinit-gene-0.12, g59352, g45675,
g53047, g10841, augustus_masked-scaffold05348-abinit-gene-0.4, g61857, maker-scaffold02305-snap-gene-0.40, g10303, maker-scaffold01216-snap-gene-0.35, augustus_masked-scaffold08836-abinit-gene-0.4, g2891, g25237, g35157, maker-scaffold00103-snap-gene-1.35, g38067, maker-scaffold06963-augustus-gene-0.18, maker-scaffold02856-augustus-gene-0.15, g49459, g16352, g38730, g45997, g29513, g25838, maker-scaffold04895-augustus-gene-0.20, g48584, g8364, g70973,
maker-scaffold02422-snap-gene-0.22, g50404, snap_masked-scaffold12781-abinit-gene-0.3, maker-scaffold01287-snap-gene-0.35, g56679, g45611, maker-scaffold04137-augustus-gene-0.16, maker-scaffold01323-snap-gene-0.38, g37101, maker-scaffold22249-snap-gene-0.3, snap_masked-scaffold34231-abinit-gene-0.1, g31265, g18026, g20084, augustus_masked-scaffold07974-abinit-gene-0.0, g50784, g22431, maker-scaffold09577-snap-gene-0.22, g51938, maker-scaffold08386-snap-gene-0.12, snap_masked-scaffold00570-abinit-gene-0.17, maker-scaffold01823-augustus-gene-0.19, g4477, g61365, maker-scaffold06034-snap-gene-0.21,
g36989, maker-scaffold00370-augustus-gene-0.37, g29205, maker-scaffold05209-snap-gene-0.14, augustus_masked-scaffold03425-abinit-gene-0.1, g20404, g51034, g41859, g64914, g25366, g76992, maker-scaffold15347-augustus-gene-0.10, maker-scaffold00274-snap-gene-0.59, g37649, g30641, g53357, maker-scaffold13770-augustus-gene-0.5, augustus_masked-scaffold01880-abinit-gene-0.9, g30648, maker-scaffold06583-augustus-gene-0.10, g28362, g55471, g44570, g21958, maker-scaffold05364-augustus-gene-0.6,
maker-scaffold02006-snap-gene-0.29, g28571, g33523, maker-scaffold12678-snap-gene-0.8, maker-scaffold15767-snap-gene-0.8, maker-scaffold12645-snap-gene-0.5, g16908, g31927, g36258, g69132, maker-scaffold00038-snap-gene-1.33, g27563, maker-scaffold08464-augustus-gene-0.6, g61259, g23359, g50445, g32792, g171, maker-scaffold03331-augustus-gene-0.18, g47616, maker-scaffold13486-augustus-gene-0.4, maker-scaffold02681-snap-gene-0.13, augustus_masked-scaffold01678-abinit-gene-0.1, g12196, g19021,
g15898, maker-scaffold11753-augustus-gene-0.10, g26356, g33788, g12554, g3712, g10935, g69274, g52513, maker-scaffold09407-snap-gene-0.5, maker-scaffold07881-augustus-gene-0.11, g46649, maker-scaffold03829-augustus-gene-0.8, maker-scaffold01372-augustus-gene-0.34, g29588, g15960, g16124, g25871, g8734, g52014, g31580, maker-scaffold01636-snap-gene-0.45, g33790, g187, maker-scaffold00596-snap-gene-0.65,
snap_masked-scaffold15644-abinit-gene-0.3, maker-scaffold18255-augustus-gene-0.3, maker-scaffold10327-augustus-gene-0.9, g29536, augustus_masked-scaffold01310-abinit-gene-0.5, augustus_masked-scaffold12874-abinit-gene-0.1, snap_masked-scaffold12322-abinit-gene-0.5, g40156, g54752, g70776, g40557, maker-scaffold14068-augustus-gene-0.13, g67382, g53143, g4459, g5292, g1252, g65443, g21162, g34391, g77889, g61822, maker-scaffold09156-augustus-gene-0.5, g34709, maker-scaffold03482-augustus-gene-0.13,
g6644, augustus_masked-scaffold09094-abinit-gene-0.2, g6443, g1135, g22572, g61330, g61184, snap_masked-scaffold21339-abinit-gene-0.1, maker-scaffold04663-augustus-gene-0.11, g65898, g43727, maker-scaffold00098-snap-gene-0.35, maker-scaffold13848-augustus-gene-0.5, g27071, g73191, g5860, augustus_masked-scaffold01993-abinit-gene-0.2, g52939, g61038, maker-scaffold06875-snap-gene-0.18, maker-scaffold00660-snap-gene-0.24, g12869, g29948, g9166, g20139,
g15150, g36606, g20070, g62100, g34754, g12527, g67980, maker-scaffold06011-snap-gene-0.14, augustus_masked-scaffold06169-abinit-gene-0.4, g5496, g64781, g32109, g54957, maker-scaffold11663-snap-gene-0.14, g16800, g49153, g80295, g17765, g30001, maker-scaffold09121-snap-gene-0.16, g9088, maker-scaffold00861-augustus-gene-0.20, g28226, g32844, g68950,
g53551, maker-scaffold01412-snap-gene-0.12, snap_masked-scaffold11840-abinit-gene-0.3, g75927, maker-scaffold14675-snap-gene-0.6, g61194, g2963, g60717, maker-scaffold02485-augustus-gene-0.26, g62865, augustus_masked-scaffold04082-abinit-gene-0.6, g34487, g15534, g11111, maker-scaffold05713-augustus-gene-0.12, g7838, g75812, maker-scaffold06588-augustus-gene-0.11, maker-scaffold31412-augustus-gene-0.2, g55126, g193, g62282, g40618, g138, g12603,
g38878, g67782, snap_masked-scaffold02949-abinit-gene-0.6, g33244, augustus_masked-scaffold00018-abinit-gene-1.9, g1925, g33773, g44389, maker-scaffold00858-snap-gene-0.37, maker-scaffold00814-snap-gene-0.38, maker-scaffold00515-augustus-gene-1.3, maker-scaffold01403-snap-gene-0.34, g45463, g26952, maker-scaffold08541-augustus-gene-0.9, g77407, maker-scaffold19713-augustus-gene-0.2, augustus_masked-scaffold08697-abinit-gene-0.0, g74592, maker-scaffold06234-snap-gene-0.15, maker-scaffold15147-snap-gene-0.4, maker-scaffold13569-augustus-gene-0.9, g39184, g9836, maker-scaffold00427-snap-gene-0.44
